Pathway: Glyoxylate and dicarboxylate metabolism - Methanothrix thermoacetophila
KEGG pathway mtp00630
Organism: Methanothrix thermoacetophila (Prokaryotes > Archaea > Methanobacteriota > Methanothrix)
Projected from a reference pathway through KEGG orthologs, so not all of it need apply to this organism.
Class: Metabolism > Carbohydrate metabolism

[Reactions]
- Acetyl-CoA => Acetoacetyl-CoA. 2 Acetyl-CoA <=> CoA + Acetoacetyl-CoA (R00238, EC 2.3.1.9). Catalysed by acetyl-CoA C-acetyltransferase: Mthe_1391.
- D-Ribulose 1,5-bisphosphate => 2-Phosphoglycolate + 3-Phospho-D-glycerate. D-Ribulose 1,5-bisphosphate + Oxygen <=> 3-Phospho-D-glycerate + 2-Phosphoglycolate (R03140, EC 4.1.1.39). Catalysed by ribulose-bisphosphate carboxylase large chain: Mthe_1616.
- 2-Phosphoglycolate => Glycolate. 2-Phosphoglycolate + H2O <=> Glycolate + Orthophosphate (R01334, EC 3.1.3.18). Catalysed by phosphoglycolate phosphatase: Mthe_0884.
- Glycolate + Oxygen <=> Glyoxylate + Hydrogen peroxide (R00475, EC 1.1.3.15). Catalysed by glycolate dehydrogenase FAD-linked subunit: Mthe_1651.
- Glycine => L-Serine. 5,10-Methylenetetrahydrofolate + Glycine + H2O <=> Tetrahydrofolate + L-Serine (R00945, EC 2.1.2.1). Catalysed by glycine hydroxymethyltransferase: Mthe_1241.
- Citrate <=> cis-Aconitate. Citrate <=> cis-Aconitate + H2O (R01325, EC 4.2.1.3). Catalysed by aconitate hydratase: Mthe_0285.
- cis-Aconitate <=> Isocitrate. Isocitrate <=> cis-Aconitate + H2O (R01900, EC 4.2.1.3). Catalysed by aconitate hydratase: Mthe_0285.
- Glycolate => Glyoxylate. Glycolate + Acceptor <=> Glyoxylate + Reduced acceptor (R00476, EC 1.1.99.14). Catalysed by glycolate dehydrogenase FAD-linked subunit: Mthe_1651.
- L-Glutamate => L-Glutamine. ATP + L-Glutamate + Ammonia <=> ADP + Orthophosphate + L-Glutamine (R00253, EC 6.3.1.2). Catalysed by glutamine synthetase: Mthe_0249, Mthe_0634.
- Acetate => Acetyl-CoA. ATP + Acetate + CoA <=> AMP + Diphosphate + Acetyl-CoA (R00235, EC 6.2.1.1). Catalysed by acetyl-CoA synthetase: Mthe_0155, Mthe_1194, Mthe_1195, Mthe_1196, Mthe_1413.
- N-Formylderivatives => Formate. L-Formylkynurenine + H2O <=> Formate + L-Kynurenine (R01959, EC 3.5.1.9). Catalysed by arylformamidase: Mthe_0383.

[Compounds on the reference map, across all species]
Oxygen; CO2; Ammonia; Pyruvate; Acetyl-CoA; L-Glutamate; 2-Oxoglutarate; Hydrogen peroxide; Oxaloacetate; Glycine; Succinate; Glyoxylate; Formate; L-Glutamine; L-Serine; Succinyl-CoA; Propanoyl-CoA; Butanoyl-CoA; (S)-Malate; Citrate; Glycolate; Hydroxypyruvate; 3-Phospho-D-glycerate; Oxalate; D-Glycerate; Glycolaldehyde; Isocitrate; Oxalyl-CoA; Acetoacetyl-CoA; cis-Aconitate; meso-Tartaric acid; 2-Phospho-D-glycerate; (S)-Methylmalonyl-CoA; Formyl-CoA; Crotonoyl-CoA; Pentanoyl-CoA; (R,R)-Tartaric acid; Dihydroxyfumarate; 2-Phosphoglycolate; 4-Hydroxy-2-oxoglutarate; 2-Hydroxy-3-oxopropanoate; D-Ribulose 1,5-bisphosphate; (R)-Methylmalonyl-CoA; Ethylene glycol; Mesaconate; 3-Ethylmalate; 3-Oxalomalate; 3-Propylmalate; Formyl phosphate; 2-Hydroxy-3-oxoadipate; 2-Hydroxy-3-oxosuccinate; trans-2,3-Epoxysuccinate; (R)-3-Hydroxybutanoyl-CoA; L-threo-3-Methylaspartate; L-Malyl-CoA; L-erythro-3-Methylmalyl-CoA; 2-Methylfumaryl-CoA; N-Formylderivatives; (2S)-Ethylmalonyl-CoA; (2S)-Methylsuccinyl-CoA; (2R)-Ethylmalonyl-CoA

[Modules complete in this genome]
- Pentose bisphosphate pathway (nucleoside degradation), archaea, nucleoside/NMP => 3-PGA/glycerone phosphate (M00968)
